Pathway: Caprolactam degradation - Magnetospirillum sp. XM-1
KEGG pathway magx00930
Organism: Magnetospirillum sp. XM-1 (Prokaryotes > Bacteria > Alphaproteobacteria > Magnetospirillum)
The steps and any description are KEGG's general ones. This genome's genes are matched to them by orthology.
Class: Metabolism > Xenobiotics biodegradation and metabolism

## Reactions
Adipyl-CoA => 5-Carboxy-2-pentenoyl-CoA. Adipyl-CoA + FAD <=> 5-Carboxy-2-pentenoyl-CoA + FADH2 (R06943, EC 1.3.99.-). Catalysed by acyl-CoA dehydrogenase: acads (XM1_3409).
5-Carboxy-2-pentenoyl-CoA => (3S)-3-Hydroxyadipyl-CoA. 5-Carboxy-2-pentenoyl-CoA + H2O <=> (3S)-3-Hydroxyadipyl-CoA (R06942, EC 4.2.1.17). Catalysed by enoyl-CoA hydratase: XM1_4791, paaF (XM1_3407), paaF (XM1_2268).
